Organism: Eutrema salsugineum
Source: PlantRegMap (part 1 of 2)
Method: promoter scan with the factor's binding motif, no further support

Genes with the motif in their promoter (2788):
Thhalv10000005m.g, Thhalv10000009m.g, Thhalv10000036m.g, Thhalv10000042m.g, Thhalv10000045m.g, Thhalv10000051m.g, Thhalv10000054m.g, Thhalv10000058m.g, Thhalv10000078m.g, Thhalv10000081m.g, Thhalv10000088m.g, Thhalv10000095m.g, Thhalv10000102m.g, Thhalv10000109m.g, Thhalv10000110m.g, Thhalv10000113m.g, Thhalv10000128m.g, Thhalv10000134m.g, Thhalv10000166m.g, Thhalv10000167m.g, Thhalv10000178m.g, Thhalv10000182m.g, Thhalv10000201m.g, Thhalv10000240m.g, Thhalv10000261m.g,
Thhalv10000290m.g, Thhalv10000291m.g, Thhalv10000300m.g, Thhalv10000301m.g, Thhalv10000302m.g, Thhalv10000305m.g, Thhalv10000308m.g, Thhalv10000313m.g, Thhalv10000320m.g, Thhalv10000331m.g, Thhalv10000363m.g, Thhalv10000421m.g, Thhalv10000457m.g, Thhalv10000459m.g, Thhalv10000464m.g, Thhalv10000473m.g, Thhalv10000485m.g, Thhalv10000509m.g, Thhalv10000533m.g, Thhalv10000559m.g, Thhalv10000562m.g, Thhalv10000567m.g, Thhalv10000568m.g, Thhalv10000576m.g, Thhalv10000577m.g,
Thhalv10000592m.g, Thhalv10000604m.g, Thhalv10000606m.g, Thhalv10000643m.g, Thhalv10000659m.g, Thhalv10000668m.g, Thhalv10000677m.g, Thhalv10000699m.g, Thhalv10000703m.g, Thhalv10000704m.g, Thhalv10000720m.g, Thhalv10000732m.g, Thhalv10000739m.g, Thhalv10000742m.g, Thhalv10000755m.g, Thhalv10000756m.g, Thhalv10000758m.g, Thhalv10000764m.g, Thhalv10000768m.g, Thhalv10000795m.g, Thhalv10000809m.g, Thhalv10000811m.g, Thhalv10000830m.g, Thhalv10000836m.g, Thhalv10000839m.g,
Thhalv10000864m.g, Thhalv10000871m.g, Thhalv10000903m.g, Thhalv10000924m.g, Thhalv10000943m.g, Thhalv10000965m.g, Thhalv10000973m.g, Thhalv10000991m.g, Thhalv10000996m.g, Thhalv10001008m.g, Thhalv10001010m.g, Thhalv10001019m.g, Thhalv10001024m.g, Thhalv10001025m.g, Thhalv10001030m.g, Thhalv10001032m.g, Thhalv10001034m.g, Thhalv10001037m.g, Thhalv10001042m.g, Thhalv10001047m.g, Thhalv10001050m.g, Thhalv10001056m.g, Thhalv10001085m.g, Thhalv10001100m.g, Thhalv10001106m.g,
Thhalv10001133m.g, Thhalv10001164m.g, Thhalv10001174m.g, Thhalv10001177m.g, Thhalv10001180m.g, Thhalv10001194m.g, Thhalv10001211m.g, Thhalv10001280m.g, Thhalv10001304m.g, Thhalv10001316m.g, Thhalv10001317m.g, Thhalv10001320m.g, Thhalv10001321m.g, Thhalv10001322m.g, Thhalv10001327m.g, Thhalv10001361m.g, Thhalv10001363m.g, Thhalv10001384m.g, Thhalv10001385m.g, Thhalv10001401m.g, Thhalv10001402m.g, Thhalv10001408m.g, Thhalv10001418m.g, Thhalv10001419m.g, Thhalv10001450m.g,
Thhalv10001451m.g, Thhalv10001455m.g, Thhalv10001466m.g, Thhalv10001472m.g, Thhalv10001478m.g, Thhalv10001487m.g, Thhalv10001491m.g, Thhalv10001498m.g, Thhalv10001539m.g, Thhalv10001541m.g, Thhalv10001550m.g, Thhalv10001584m.g, Thhalv10001588m.g, Thhalv10001589m.g, Thhalv10001592m.g, Thhalv10001595m.g, Thhalv10001598m.g, Thhalv10001605m.g, Thhalv10001606m.g, Thhalv10001612m.g, Thhalv10001628m.g, Thhalv10001635m.g, Thhalv10001641m.g, Thhalv10001657m.g, Thhalv10001675m.g,
Thhalv10001709m.g, Thhalv10001710m.g, Thhalv10001732m.g, Thhalv10001740m.g, Thhalv10001766m.g, Thhalv10001784m.g, Thhalv10001793m.g, Thhalv10001798m.g, Thhalv10001805m.g, Thhalv10001831m.g, Thhalv10001844m.g, Thhalv10001845m.g, Thhalv10001860m.g, Thhalv10001873m.g, Thhalv10001879m.g, Thhalv10001885m.g, Thhalv10001908m.g, Thhalv10001921m.g, Thhalv10001924m.g, Thhalv10001939m.g, Thhalv10001945m.g, Thhalv10001971m.g, Thhalv10001989m.g, Thhalv10001996m.g, Thhalv10002005m.g,
Thhalv10002041m.g, Thhalv10002060m.g, Thhalv10002069m.g, Thhalv10002073m.g, Thhalv10002076m.g, Thhalv10002078m.g, Thhalv10002082m.g, Thhalv10002110m.g, Thhalv10002119m.g, Thhalv10002139m.g, Thhalv10002143m.g, Thhalv10002148m.g, Thhalv10002162m.g, Thhalv10002182m.g, Thhalv10002189m.g, Thhalv10002192m.g, Thhalv10002204m.g, Thhalv10002256m.g, Thhalv10002258m.g, Thhalv10002267m.g, Thhalv10002282m.g, Thhalv10002341m.g, Thhalv10002359m.g, Thhalv10002361m.g, Thhalv10002362m.g,
Thhalv10002364m.g, Thhalv10002366m.g, Thhalv10002377m.g, Thhalv10002384m.g, Thhalv10002388m.g, Thhalv10002390m.g, Thhalv10002392m.g, Thhalv10002396m.g, Thhalv10002426m.g, Thhalv10002429m.g, Thhalv10002445m.g, Thhalv10002467m.g, Thhalv10002469m.g, Thhalv10002473m.g, Thhalv10002500m.g, Thhalv10002531m.g, Thhalv10002540m.g, Thhalv10002592m.g, Thhalv10002593m.g, Thhalv10002606m.g, Thhalv10002646m.g, Thhalv10002656m.g, Thhalv10002662m.g, Thhalv10002696m.g, Thhalv10002741m.g,
Thhalv10002744m.g, Thhalv10002756m.g, Thhalv10002781m.g, Thhalv10002783m.g, Thhalv10002792m.g, Thhalv10002800m.g, Thhalv10002827m.g, Thhalv10002860m.g, Thhalv10002878m.g, Thhalv10002884m.g, Thhalv10002903m.g, Thhalv10002911m.g, Thhalv10002921m.g, Thhalv10002927m.g, Thhalv10002935m.g, Thhalv10002972m.g, Thhalv10002974m.g, Thhalv10002978m.g, Thhalv10002981m.g, Thhalv10002988m.g, Thhalv10003005m.g, Thhalv10003022m.g, Thhalv10003036m.g, Thhalv10003056m.g, Thhalv10003064m.g,
Thhalv10003079m.g, Thhalv10003096m.g, Thhalv10003100m.g, Thhalv10003104m.g, Thhalv10003110m.g, Thhalv10003112m.g, Thhalv10003128m.g, Thhalv10003131m.g, Thhalv10003135m.g, Thhalv10003146m.g, Thhalv10003149m.g, Thhalv10003156m.g, Thhalv10003170m.g, Thhalv10003181m.g, Thhalv10003204m.g, Thhalv10003206m.g, Thhalv10003207m.g, Thhalv10003221m.g, Thhalv10003249m.g, Thhalv10003270m.g, Thhalv10003280m.g, Thhalv10003293m.g, Thhalv10003298m.g, Thhalv10003302m.g, Thhalv10003309m.g,
Thhalv10003311m.g, Thhalv10003347m.g, Thhalv10003402m.g, Thhalv10003406m.g, Thhalv10003420m.g, Thhalv10003439m.g, Thhalv10003444m.g, Thhalv10003459m.g, Thhalv10003477m.g, Thhalv10003482m.g, Thhalv10003506m.g, Thhalv10003525m.g, Thhalv10003529m.g, Thhalv10003534m.g, Thhalv10003535m.g, Thhalv10003540m.g, Thhalv10003542m.g, Thhalv10003553m.g, Thhalv10003565m.g, Thhalv10003573m.g, Thhalv10003578m.g, Thhalv10003593m.g, Thhalv10003594m.g, Thhalv10003601m.g, Thhalv10003612m.g,
Thhalv10003621m.g, Thhalv10003645m.g, Thhalv10003656m.g, Thhalv10003682m.g, Thhalv10003684m.g, Thhalv10003726m.g, Thhalv10003733m.g, Thhalv10003743m.g, Thhalv10003749m.g, Thhalv10003753m.g, Thhalv10003759m.g, Thhalv10003763m.g, Thhalv10003781m.g, Thhalv10003788m.g, Thhalv10003793m.g, Thhalv10003797m.g, Thhalv10003812m.g, Thhalv10003813m.g, Thhalv10003815m.g, Thhalv10003831m.g, Thhalv10003856m.g, Thhalv10003865m.g, Thhalv10003868m.g, Thhalv10003869m.g, Thhalv10003870m.g,
Thhalv10003873m.g, Thhalv10003876m.g, Thhalv10003894m.g, Thhalv10003895m.g, Thhalv10003897m.g, Thhalv10003924m.g, Thhalv10003948m.g, Thhalv10003957m.g, Thhalv10003960m.g, Thhalv10003964m.g, Thhalv10003966m.g, Thhalv10003971m.g, Thhalv10003990m.g, Thhalv10003998m.g, Thhalv10004006m.g, Thhalv10004015m.g, Thhalv10004020m.g, Thhalv10004041m.g, Thhalv10004074m.g, Thhalv10004082m.g, Thhalv10004084m.g, Thhalv10004095m.g, Thhalv10004109m.g, Thhalv10004113m.g, Thhalv10004138m.g,
Thhalv10004143m.g, Thhalv10004159m.g, Thhalv10004163m.g, Thhalv10004164m.g, Thhalv10004168m.g, Thhalv10004173m.g, Thhalv10004181m.g, Thhalv10004184m.g, Thhalv10004201m.g, Thhalv10004202m.g, Thhalv10004204m.g, Thhalv10004205m.g, Thhalv10004206m.g, Thhalv10004208m.g, Thhalv10004212m.g, Thhalv10004236m.g, Thhalv10004244m.g, Thhalv10004256m.g, Thhalv10004265m.g, Thhalv10004268m.g, Thhalv10004280m.g, Thhalv10004303m.g, Thhalv10004304m.g, Thhalv10004315m.g, Thhalv10004316m.g,
Thhalv10004321m.g, Thhalv10004351m.g, Thhalv10004353m.g, Thhalv10004382m.g, Thhalv10004397m.g, Thhalv10004409m.g, Thhalv10004427m.g, Thhalv10004438m.g, Thhalv10004469m.g, Thhalv10004489m.g, Thhalv10004522m.g, Thhalv10004547m.g, Thhalv10004578m.g, Thhalv10004586m.g, Thhalv10004603m.g, Thhalv10004612m.g, Thhalv10004626m.g, Thhalv10004632m.g, Thhalv10004660m.g, Thhalv10004674m.g, Thhalv10004696m.g, Thhalv10004698m.g, Thhalv10004701m.g, Thhalv10004715m.g, Thhalv10004730m.g,
Thhalv10004731m.g, Thhalv10004742m.g, Thhalv10004752m.g, Thhalv10004753m.g, Thhalv10004771m.g, Thhalv10004778m.g, Thhalv10004799m.g, Thhalv10004805m.g, Thhalv10004842m.g, Thhalv10004843m.g, Thhalv10004847m.g, Thhalv10004858m.g, Thhalv10004903m.g, Thhalv10004915m.g, Thhalv10004916m.g, Thhalv10004936m.g, Thhalv10004944m.g, Thhalv10004950m.g, Thhalv10004954m.g, Thhalv10004956m.g, Thhalv10004959m.g, Thhalv10004960m.g, Thhalv10004963m.g, Thhalv10004964m.g, Thhalv10004971m.g,
Thhalv10004972m.g, Thhalv10004996m.g, Thhalv10005034m.g, Thhalv10005044m.g, Thhalv10005060m.g, Thhalv10005073m.g, Thhalv10005078m.g, Thhalv10005093m.g, Thhalv10005107m.g, Thhalv10005116m.g, Thhalv10005128m.g, Thhalv10005131m.g, Thhalv10005132m.g, Thhalv10005134m.g, Thhalv10005154m.g, Thhalv10005158m.g, Thhalv10005170m.g, Thhalv10005182m.g, Thhalv10005189m.g, Thhalv10005204m.g, Thhalv10005208m.g, Thhalv10005212m.g, Thhalv10005229m.g, Thhalv10005230m.g, Thhalv10005231m.g,
Thhalv10005232m.g, Thhalv10005235m.g, Thhalv10005284m.g, Thhalv10005286m.g, Thhalv10005289m.g, Thhalv10005300m.g, Thhalv10005301m.g, Thhalv10005314m.g, Thhalv10005322m.g, Thhalv10005323m.g, Thhalv10005363m.g, Thhalv10005383m.g, Thhalv10005384m.g, Thhalv10005385m.g, Thhalv10005396m.g, Thhalv10005428m.g, Thhalv10005436m.g, Thhalv10005442m.g, Thhalv10005458m.g, Thhalv10005475m.g, Thhalv10005477m.g, Thhalv10005480m.g, Thhalv10005481m.g, Thhalv10005482m.g, Thhalv10005496m.g,
Thhalv10005501m.g, Thhalv10005513m.g, Thhalv10005537m.g, Thhalv10005549m.g, Thhalv10005574m.g, Thhalv10005582m.g, Thhalv10005589m.g, Thhalv10005606m.g, Thhalv10005607m.g, Thhalv10005638m.g, Thhalv10005643m.g, Thhalv10005660m.g, Thhalv10005671m.g, Thhalv10005675m.g, Thhalv10005705m.g, Thhalv10005712m.g, Thhalv10005714m.g, Thhalv10005719m.g, Thhalv10005734m.g, Thhalv10005744m.g, Thhalv10005749m.g, Thhalv10005756m.g, Thhalv10005766m.g, Thhalv10005781m.g, Thhalv10005783m.g,
Thhalv10005786m.g, Thhalv10005798m.g, Thhalv10005817m.g, Thhalv10005820m.g, Thhalv10005839m.g, Thhalv10005850m.g, Thhalv10005852m.g, Thhalv10005861m.g, Thhalv10005864m.g, Thhalv10005886m.g, Thhalv10005911m.g, Thhalv10005913m.g, Thhalv10005916m.g, Thhalv10005923m.g, Thhalv10005938m.g, Thhalv10005945m.g, Thhalv10005971m.g, Thhalv10005977m.g, Thhalv10005988m.g, Thhalv10006004m.g, Thhalv10006014m.g, Thhalv10006022m.g, Thhalv10006026m.g, Thhalv10006040m.g, Thhalv10006045m.g,
Thhalv10006046m.g, Thhalv10006050m.g, Thhalv10006060m.g, Thhalv10006063m.g, Thhalv10006069m.g, Thhalv10006072m.g, Thhalv10006077m.g, Thhalv10006079m.g, Thhalv10006105m.g, Thhalv10006114m.g, Thhalv10006143m.g, Thhalv10006183m.g, Thhalv10006186m.g, Thhalv10006192m.g, Thhalv10006197m.g, Thhalv10006205m.g, Thhalv10006247m.g, Thhalv10006258m.g, Thhalv10006262m.g, Thhalv10006314m.g, Thhalv10006352m.g, Thhalv10006356m.g, Thhalv10006364m.g, Thhalv10006369m.g, Thhalv10006383m.g,
Thhalv10006389m.g, Thhalv10006399m.g, Thhalv10006420m.g, Thhalv10006421m.g, Thhalv10006434m.g, Thhalv10006441m.g, Thhalv10006449m.g, Thhalv10006454m.g, Thhalv10006486m.g, Thhalv10006508m.g, Thhalv10006526m.g, Thhalv10006549m.g, Thhalv10006551m.g, Thhalv10006562m.g, Thhalv10006566m.g, Thhalv10006587m.g, Thhalv10006599m.g, Thhalv10006607m.g, Thhalv10006618m.g, Thhalv10006622m.g, Thhalv10006629m.g, Thhalv10006630m.g, Thhalv10006635m.g, Thhalv10006639m.g, Thhalv10006643m.g,
Thhalv10006648m.g, Thhalv10006654m.g, Thhalv10006656m.g, Thhalv10006661m.g, Thhalv10006685m.g, Thhalv10006690m.g, Thhalv10006707m.g, Thhalv10006709m.g, Thhalv10006716m.g, Thhalv10006739m.g, Thhalv10006740m.g, Thhalv10006755m.g, Thhalv10006757m.g, Thhalv10006758m.g, Thhalv10006779m.g, Thhalv10006792m.g, Thhalv10006794m.g, Thhalv10006818m.g, Thhalv10006820m.g, Thhalv10006824m.g, Thhalv10006829m.g, Thhalv10006836m.g, Thhalv10006839m.g, Thhalv10006850m.g, Thhalv10006880m.g,
Thhalv10006882m.g, Thhalv10006900m.g, Thhalv10006903m.g, Thhalv10006926m.g, Thhalv10006946m.g, Thhalv10006949m.g, Thhalv10006955m.g, Thhalv10006989m.g, Thhalv10006992m.g, Thhalv10006997m.g, Thhalv10007000m.g, Thhalv10007001m.g, Thhalv10007012m.g, Thhalv10007033m.g, Thhalv10007035m.g, Thhalv10007065m.g, Thhalv10007069m.g, Thhalv10007077m.g, Thhalv10007096m.g, Thhalv10007112m.g, Thhalv10007115m.g, Thhalv10007131m.g, Thhalv10007165m.g, Thhalv10007173m.g, Thhalv10007191m.g,
Thhalv10007197m.g, Thhalv10007206m.g, Thhalv10007208m.g, Thhalv10007210m.g, Thhalv10007212m.g, Thhalv10007221m.g, Thhalv10007223m.g, Thhalv10007238m.g, Thhalv10007248m.g, Thhalv10007256m.g, Thhalv10007259m.g, Thhalv10007275m.g, Thhalv10007291m.g, Thhalv10007304m.g, Thhalv10007305m.g, Thhalv10007310m.g, Thhalv10007312m.g, Thhalv10007318m.g, Thhalv10007321m.g, Thhalv10007331m.g, Thhalv10007333m.g, Thhalv10007337m.g, Thhalv10007339m.g, Thhalv10007356m.g, Thhalv10007358m.g,
Thhalv10007364m.g, Thhalv10007370m.g, Thhalv10007374m.g, Thhalv10007379m.g, Thhalv10007420m.g, Thhalv10007422m.g, Thhalv10007468m.g, Thhalv10007474m.g, Thhalv10007479m.g, Thhalv10007498m.g, Thhalv10007520m.g, Thhalv10007534m.g, Thhalv10007536m.g, Thhalv10007542m.g, Thhalv10007548m.g, Thhalv10007569m.g, Thhalv10007573m.g, Thhalv10007579m.g, Thhalv10007594m.g, Thhalv10007597m.g, Thhalv10007598m.g, Thhalv10007600m.g, Thhalv10007623m.g, Thhalv10007626m.g, Thhalv10007628m.g,
Thhalv10007633m.g, Thhalv10007647m.g, Thhalv10007648m.g, Thhalv10007653m.g, Thhalv10007664m.g, Thhalv10007670m.g, Thhalv10007679m.g, Thhalv10007692m.g, Thhalv10007699m.g, Thhalv10007710m.g, Thhalv10007720m.g, Thhalv10007755m.g, Thhalv10007758m.g, Thhalv10007760m.g, Thhalv10007762m.g, Thhalv10007788m.g, Thhalv10007803m.g, Thhalv10007804m.g, Thhalv10007806m.g, Thhalv10007821m.g, Thhalv10007824m.g, Thhalv10007832m.g, Thhalv10007836m.g, Thhalv10007839m.g, Thhalv10007840m.g,
Thhalv10007841m.g, Thhalv10007844m.g, Thhalv10007846m.g, Thhalv10007857m.g, Thhalv10007861m.g, Thhalv10007892m.g, Thhalv10007938m.g, Thhalv10007947m.g, Thhalv10007970m.g, Thhalv10007973m.g, Thhalv10007985m.g, Thhalv10008002m.g, Thhalv10008012m.g, Thhalv10008015m.g, Thhalv10008023m.g, Thhalv10008043m.g, Thhalv10008052m.g, Thhalv10008062m.g, Thhalv10008063m.g, Thhalv10008066m.g, Thhalv10008079m.g, Thhalv10008085m.g, Thhalv10008087m.g, Thhalv10008090m.g, Thhalv10008099m.g,
Thhalv10008108m.g, Thhalv10008111m.g, Thhalv10008115m.g, Thhalv10008116m.g, Thhalv10008123m.g, Thhalv10008126m.g, Thhalv10008129m.g, Thhalv10008135m.g, Thhalv10008140m.g, Thhalv10008156m.g, Thhalv10008212m.g, Thhalv10008223m.g, Thhalv10008229m.g, Thhalv10008269m.g, Thhalv10008287m.g, Thhalv10008288m.g, Thhalv10008289m.g, Thhalv10008293m.g, Thhalv10008294m.g, Thhalv10008305m.g, Thhalv10008314m.g, Thhalv10008344m.g, Thhalv10008346m.g, Thhalv10008355m.g, Thhalv10008358m.g,
Thhalv10008366m.g, Thhalv10008371m.g, Thhalv10008377m.g, Thhalv10008399m.g, Thhalv10008431m.g, Thhalv10008444m.g, Thhalv10008445m.g, Thhalv10008453m.g, Thhalv10008456m.g, Thhalv10008463m.g, Thhalv10008465m.g, Thhalv10008479m.g, Thhalv10008485m.g, Thhalv10008486m.g, Thhalv10008487m.g, Thhalv10008489m.g, Thhalv10008501m.g, Thhalv10008503m.g, Thhalv10008511m.g, Thhalv10008531m.g, Thhalv10008548m.g, Thhalv10008586m.g, Thhalv10008601m.g, Thhalv10008610m.g, Thhalv10008612m.g,
Thhalv10008616m.g, Thhalv10008646m.g, Thhalv10008649m.g, Thhalv10008666m.g, Thhalv10008672m.g, Thhalv10008701m.g, Thhalv10008704m.g, Thhalv10008716m.g, Thhalv10008722m.g, Thhalv10008732m.g, Thhalv10008733m.g, Thhalv10008736m.g, Thhalv10008739m.g, Thhalv10008741m.g, Thhalv10008752m.g, Thhalv10008762m.g, Thhalv10008780m.g, Thhalv10008809m.g, Thhalv10008810m.g, Thhalv10008811m.g, Thhalv10008825m.g, Thhalv10008827m.g, Thhalv10008833m.g, Thhalv10008860m.g, Thhalv10008894m.g,
Thhalv10008896m.g, Thhalv10008909m.g, Thhalv10008915m.g, Thhalv10008917m.g, Thhalv10008948m.g, Thhalv10008965m.g, Thhalv10008974m.g, Thhalv10008976m.g, Thhalv10008996m.g, Thhalv10009013m.g, Thhalv10009016m.g, Thhalv10009018m.g, Thhalv10009019m.g, Thhalv10009024m.g, Thhalv10009031m.g, Thhalv10009040m.g, Thhalv10009047m.g, Thhalv10009062m.g, Thhalv10009078m.g, Thhalv10009082m.g, Thhalv10009097m.g, Thhalv10009099m.g, Thhalv10009103m.g, Thhalv10009104m.g, Thhalv10009119m.g,
Thhalv10009149m.g, Thhalv10009158m.g, Thhalv10009183m.g, Thhalv10009186m.g, Thhalv10009195m.g, Thhalv10009201m.g, Thhalv10009206m.g, Thhalv10009222m.g, Thhalv10009224m.g, Thhalv10009226m.g, Thhalv10009231m.g, Thhalv10009237m.g, Thhalv10009239m.g, Thhalv10009245m.g, Thhalv10009257m.g, Thhalv10009262m.g, Thhalv10009280m.g, Thhalv10009288m.g, Thhalv10009294m.g, Thhalv10009303m.g, Thhalv10009311m.g, Thhalv10009346m.g, Thhalv10009347m.g, Thhalv10009351m.g, Thhalv10009361m.g,
Thhalv10009374m.g, Thhalv10009377m.g, Thhalv10009394m.g, Thhalv10009408m.g, Thhalv10009412m.g, Thhalv10009420m.g, Thhalv10009426m.g, Thhalv10009427m.g, Thhalv10009433m.g, Thhalv10009443m.g, Thhalv10009445m.g, Thhalv10009459m.g, Thhalv10009477m.g, Thhalv10009490m.g, Thhalv10009494m.g, Thhalv10009506m.g, Thhalv10009526m.g, Thhalv10009543m.g, Thhalv10009557m.g, Thhalv10009560m.g, Thhalv10009563m.g, Thhalv10009565m.g, Thhalv10009594m.g, Thhalv10009595m.g, Thhalv10009597m.g,
Thhalv10009600m.g, Thhalv10009626m.g, Thhalv10009641m.g, Thhalv10009644m.g, Thhalv10009647m.g, Thhalv10009649m.g, Thhalv10009653m.g, Thhalv10009657m.g, Thhalv10009666m.g, Thhalv10009676m.g, Thhalv10009677m.g, Thhalv10009678m.g, Thhalv10009697m.g, Thhalv10009701m.g, Thhalv10009723m.g, Thhalv10009740m.g, Thhalv10009773m.g, Thhalv10009778m.g, Thhalv10009792m.g, Thhalv10009802m.g, Thhalv10009808m.g, Thhalv10009809m.g, Thhalv10009852m.g, Thhalv10009860m.g, Thhalv10009873m.g,
Thhalv10009881m.g, Thhalv10009914m.g, Thhalv10009924m.g, Thhalv10009928m.g, Thhalv10009949m.g, Thhalv10009966m.g, Thhalv10010009m.g, Thhalv10010014m.g, Thhalv10010038m.g, Thhalv10010039m.g, Thhalv10010043m.g, Thhalv10010053m.g, Thhalv10010059m.g, Thhalv10010093m.g, Thhalv10010111m.g, Thhalv10010115m.g, Thhalv10010127m.g, Thhalv10010132m.g, Thhalv10010152m.g, Thhalv10010158m.g, Thhalv10010160m.g, Thhalv10010169m.g, Thhalv10010188m.g, Thhalv10010198m.g, Thhalv10010213m.g,
Thhalv10010215m.g, Thhalv10010222m.g, Thhalv10010256m.g, Thhalv10010274m.g, Thhalv10010283m.g, Thhalv10010284m.g, Thhalv10010288m.g, Thhalv10010316m.g, Thhalv10010321m.g, Thhalv10010357m.g, Thhalv10010363m.g, Thhalv10010371m.g, Thhalv10010376m.g, Thhalv10010381m.g, Thhalv10010407m.g, Thhalv10010431m.g, Thhalv10010436m.g, Thhalv10010446m.g, Thhalv10010460m.g, Thhalv10010470m.g, Thhalv10010477m.g, Thhalv10010481m.g, Thhalv10010483m.g, Thhalv10010489m.g, Thhalv10010494m.g,
Thhalv10010500m.g, Thhalv10010507m.g, Thhalv10010527m.g, Thhalv10010531m.g, Thhalv10010562m.g, Thhalv10010570m.g, Thhalv10010585m.g, Thhalv10010605m.g, Thhalv10010609m.g, Thhalv10010617m.g, Thhalv10010625m.g, Thhalv10010637m.g, Thhalv10010652m.g, Thhalv10010653m.g, Thhalv10010658m.g, Thhalv10010682m.g, Thhalv10010710m.g, Thhalv10010725m.g, Thhalv10010729m.g, Thhalv10010730m.g, Thhalv10010733m.g, Thhalv10010741m.g, Thhalv10010743m.g, Thhalv10010763m.g, Thhalv10010793m.g,
Thhalv10010800m.g, Thhalv10010806m.g, Thhalv10010810m.g, Thhalv10010822m.g, Thhalv10010828m.g, Thhalv10010831m.g, Thhalv10010836m.g, Thhalv10010865m.g, Thhalv10010902m.g, Thhalv10010905m.g, Thhalv10010929m.g, Thhalv10010935m.g, Thhalv10010948m.g, Thhalv10010950m.g, Thhalv10010956m.g, Thhalv10010959m.g, Thhalv10010985m.g, Thhalv10011005m.g, Thhalv10011010m.g, Thhalv10011026m.g, Thhalv10011040m.g, Thhalv10011051m.g, Thhalv10011063m.g, Thhalv10011065m.g, Thhalv10011100m.g,
Thhalv10011119m.g, Thhalv10011138m.g, Thhalv10011142m.g, Thhalv10011161m.g, Thhalv10011169m.g, Thhalv10011172m.g, Thhalv10011196m.g, Thhalv10011212m.g, Thhalv10011227m.g, Thhalv10011238m.g, Thhalv10011242m.g, Thhalv10011245m.g, Thhalv10011249m.g, Thhalv10011269m.g, Thhalv10011275m.g, Thhalv10011297m.g, Thhalv10011309m.g, Thhalv10011317m.g, Thhalv10011320m.g, Thhalv10011322m.g, Thhalv10011327m.g, Thhalv10011351m.g, Thhalv10011364m.g, Thhalv10011372m.g, Thhalv10011404m.g,
Thhalv10011410m.g, Thhalv10011420m.g, Thhalv10011431m.g, Thhalv10011434m.g, Thhalv10011438m.g, Thhalv10011446m.g, Thhalv10011447m.g, Thhalv10011451m.g, Thhalv10011463m.g, Thhalv10011464m.g, Thhalv10011476m.g, Thhalv10011487m.g, Thhalv10011493m.g, Thhalv10011504m.g, Thhalv10011507m.g, Thhalv10011523m.g, Thhalv10011525m.g, Thhalv10011526m.g, Thhalv10011528m.g, Thhalv10011530m.g, Thhalv10011532m.g, Thhalv10011534m.g, Thhalv10011541m.g, Thhalv10011545m.g, Thhalv10011554m.g,
Thhalv10011562m.g, Thhalv10011566m.g, Thhalv10011567m.g, Thhalv10011570m.g, Thhalv10011575m.g, Thhalv10011591m.g, Thhalv10011600m.g, Thhalv10011638m.g, Thhalv10011644m.g, Thhalv10011645m.g, Thhalv10011664m.g, Thhalv10011677m.g, Thhalv10011685m.g, Thhalv10011693m.g, Thhalv10011703m.g, Thhalv10011713m.g, Thhalv10011746m.g, Thhalv10011750m.g, Thhalv10011775m.g, Thhalv10011830m.g, Thhalv10011834m.g, Thhalv10011847m.g, Thhalv10011869m.g, Thhalv10011878m.g, Thhalv10011910m.g,
Thhalv10011922m.g, Thhalv10011931m.g, Thhalv10011932m.g, Thhalv10011936m.g, Thhalv10011947m.g, Thhalv10011949m.g, Thhalv10011957m.g, Thhalv10011964m.g, Thhalv10011974m.g, Thhalv10011985m.g, Thhalv10011994m.g, Thhalv10012000m.g, Thhalv10012026m.g, Thhalv10012027m.g, Thhalv10012032m.g, Thhalv10012033m.g, Thhalv10012060m.g, Thhalv10012068m.g, Thhalv10012085m.g, Thhalv10012099m.g, Thhalv10012104m.g, Thhalv10012113m.g, Thhalv10012126m.g, Thhalv10012148m.g, Thhalv10012151m.g,
Thhalv10012156m.g, Thhalv10012161m.g, Thhalv10012173m.g, Thhalv10012182m.g, Thhalv10012185m.g, Thhalv10012190m.g, Thhalv10012199m.g, Thhalv10012204m.g, Thhalv10012209m.g, Thhalv10012218m.g, Thhalv10012245m.g, Thhalv10012253m.g, Thhalv10012257m.g, Thhalv10012277m.g, Thhalv10012302m.g, Thhalv10012303m.g, Thhalv10012329m.g, Thhalv10012330m.g, Thhalv10012342m.g, Thhalv10012350m.g, Thhalv10012355m.g, Thhalv10012356m.g, Thhalv10012363m.g, Thhalv10012375m.g, Thhalv10012386m.g,
Thhalv10012419m.g, Thhalv10012425m.g, Thhalv10012426m.g, Thhalv10012446m.g, Thhalv10012449m.g, Thhalv10012451m.g, Thhalv10012452m.g, Thhalv10012458m.g, Thhalv10012459m.g, Thhalv10012490m.g, Thhalv10012493m.g, Thhalv10012501m.g, Thhalv10012505m.g, Thhalv10012523m.g, Thhalv10012527m.g, Thhalv10012537m.g, Thhalv10012543m.g, Thhalv10012548m.g, Thhalv10012552m.g, Thhalv10012579m.g, Thhalv10012582m.g, Thhalv10012591m.g, Thhalv10012595m.g, Thhalv10012600m.g, Thhalv10012604m.g,
Thhalv10012618m.g, Thhalv10012619m.g, Thhalv10012626m.g, Thhalv10012641m.g, Thhalv10012645m.g, Thhalv10012651m.g, Thhalv10012659m.g, Thhalv10012663m.g, Thhalv10012678m.g, Thhalv10012684m.g, Thhalv10012689m.g, Thhalv10012690m.g, Thhalv10012698m.g, Thhalv10012705m.g, Thhalv10012708m.g, Thhalv10012714m.g, Thhalv10012723m.g, Thhalv10012747m.g, Thhalv10012758m.g, Thhalv10012759m.g, Thhalv10012762m.g, Thhalv10012769m.g, Thhalv10012771m.g, Thhalv10012804m.g, Thhalv10012805m.g,
Thhalv10012814m.g, Thhalv10012821m.g, Thhalv10012828m.g, Thhalv10012846m.g, Thhalv10012852m.g, Thhalv10012875m.g, Thhalv10012896m.g, Thhalv10012898m.g, Thhalv10012907m.g, Thhalv10012909m.g, Thhalv10012910m.g, Thhalv10012936m.g, Thhalv10012944m.g, Thhalv10012948m.g, Thhalv10012954m.g, Thhalv10012958m.g, Thhalv10012971m.g, Thhalv10012985m.g, Thhalv10012989m.g, Thhalv10012993m.g, Thhalv10013002m.g, Thhalv10013006m.g, Thhalv10013018m.g, Thhalv10013042m.g, Thhalv10013043m.g,
Thhalv10013044m.g, Thhalv10013048m.g, Thhalv10013053m.g, Thhalv10013072m.g, Thhalv10013073m.g, Thhalv10013091m.g, Thhalv10013093m.g, Thhalv10013131m.g, Thhalv10013147m.g, Thhalv10013149m.g, Thhalv10013163m.g, Thhalv10013165m.g, Thhalv10013167m.g, Thhalv10013181m.g, Thhalv10013186m.g, Thhalv10013190m.g, Thhalv10013199m.g, Thhalv10013205m.g, Thhalv10013221m.g, Thhalv10013224m.g, Thhalv10013242m.g, Thhalv10013249m.g, Thhalv10013263m.g, Thhalv10013281m.g, Thhalv10013286m.g,
Thhalv10013287m.g, Thhalv10013326m.g, Thhalv10013327m.g, Thhalv10013328m.g, Thhalv10013341m.g, Thhalv10013344m.g, Thhalv10013345m.g, Thhalv10013364m.g, Thhalv10013365m.g, Thhalv10013368m.g, Thhalv10013376m.g, Thhalv10013410m.g, Thhalv10013426m.g, Thhalv10013428m.g, Thhalv10013433m.g, Thhalv10013434m.g, Thhalv10013441m.g, Thhalv10013444m.g, Thhalv10013447m.g, Thhalv10013448m.g, Thhalv10013449m.g, Thhalv10013451m.g, Thhalv10013457m.g, Thhalv10013469m.g, Thhalv10013481m.g,
Thhalv10013486m.g, Thhalv10013487m.g, Thhalv10013500m.g, Thhalv10013504m.g, Thhalv10013505m.g, Thhalv10013507m.g, Thhalv10013509m.g, Thhalv10013513m.g, Thhalv10013527m.g, Thhalv10013533m.g, Thhalv10013545m.g, Thhalv10013558m.g, Thhalv10013565m.g, Thhalv10013570m.g, Thhalv10013571m.g, Thhalv10013572m.g, Thhalv10013573m.g, Thhalv10013581m.g, Thhalv10013588m.g, Thhalv10013604m.g, Thhalv10013611m.g, Thhalv10013614m.g, Thhalv10013619m.g, Thhalv10013631m.g, Thhalv10013656m.g,
Thhalv10013657m.g, Thhalv10013666m.g, Thhalv10013669m.g, Thhalv10013672m.g, Thhalv10013677m.g, Thhalv10013681m.g, Thhalv10013708m.g, Thhalv10013721m.g, Thhalv10013730m.g, Thhalv10013741m.g, Thhalv10013760m.g, Thhalv10013771m.g, Thhalv10013776m.g, Thhalv10013792m.g, Thhalv10013821m.g, Thhalv10013828m.g, Thhalv10013844m.g, Thhalv10013845m.g, Thhalv10013848m.g, Thhalv10013859m.g, Thhalv10013865m.g, Thhalv10013869m.g, Thhalv10013877m.g, Thhalv10013890m.g, Thhalv10013892m.g,
Thhalv10013896m.g, Thhalv10013908m.g, Thhalv10013915m.g, Thhalv10013929m.g, Thhalv10013932m.g, Thhalv10013937m.g, Thhalv10013946m.g, Thhalv10013951m.g, Thhalv10013954m.g, Thhalv10013959m.g, Thhalv10013980m.g, Thhalv10013981m.g, Thhalv10013982m.g, Thhalv10013997m.g, Thhalv10014004m.g, Thhalv10014006m.g, Thhalv10014007m.g, Thhalv10014010m.g, Thhalv10014033m.g, Thhalv10014037m.g, Thhalv10014059m.g, Thhalv10014060m.g, Thhalv10014082m.g, Thhalv10014097m.g, Thhalv10014136m.g,
Thhalv10014154m.g, Thhalv10014173m.g, Thhalv10014183m.g, Thhalv10014187m.g, Thhalv10014202m.g, Thhalv10014224m.g, Thhalv10014235m.g, Thhalv10014248m.g, Thhalv10014256m.g, Thhalv10014259m.g, Thhalv10014272m.g, Thhalv10014276m.g, Thhalv10014284m.g, Thhalv10014292m.g, Thhalv10014300m.g, Thhalv10014304m.g, Thhalv10014326m.g, Thhalv10014333m.g, Thhalv10014364m.g, Thhalv10014373m.g, Thhalv10014375m.g, Thhalv10014376m.g, Thhalv10014380m.g, Thhalv10014408m.g, Thhalv10014422m.g,
Thhalv10014450m.g, Thhalv10014453m.g, Thhalv10014461m.g, Thhalv10014463m.g, Thhalv10014464m.g, Thhalv10014465m.g, Thhalv10014473m.g, Thhalv10014482m.g, Thhalv10014484m.g, Thhalv10014486m.g, Thhalv10014489m.g, Thhalv10014501m.g, Thhalv10014511m.g, Thhalv10014512m.g, Thhalv10014515m.g, Thhalv10014538m.g, Thhalv10014540m.g, Thhalv10014564m.g, Thhalv10014592m.g, Thhalv10014597m.g, Thhalv10014610m.g, Thhalv10014629m.g, Thhalv10014631m.g, Thhalv10014633m.g, Thhalv10014636m.g,
Thhalv10014658m.g, Thhalv10014664m.g, Thhalv10014689m.g, Thhalv10014703m.g, Thhalv10014704m.g, Thhalv10014716m.g, Thhalv10014719m.g, Thhalv10014720m.g, Thhalv10014722m.g, Thhalv10014724m.g, Thhalv10014726m.g, Thhalv10014727m.g, Thhalv10014747m.g, Thhalv10014749m.g, Thhalv10014751m.g, Thhalv10014755m.g, Thhalv10014769m.g, Thhalv10014772m.g, Thhalv10014775m.g, Thhalv10014790m.g, Thhalv10014792m.g, Thhalv10014801m.g, Thhalv10014802m.g, Thhalv10014822m.g, Thhalv10014832m.g

Regulon: Thhalv10002651m.g targets
